293424.21 (emmamglass/bacterialvaginosis_interactions): Glycerophospholipid metabolism
Organism: uncultured Gardnerella sp.
10 reactions and 11 genes.
The model file names no subsystems; reactions are grouped by the subsystem or pathway that their identifiers have in BiGG, VMH, KEGG or MetaCyc, so a group may be only a fragment of its pathway.
Identifiers like lrt:LRI_1219 are KEGG genes, often of other species, which seem to stand in for this genome's matching genes.

1. CTP:phosphatidate cytidyltransferase (rxn06043_c), EC 2.7.7.41
   1,2-diacyl-sn-glycerol 3-phosphate + CTP <=> CDP-diacylglycerol + PPi  (cytosol)
   Genes: lrt:LRI_1219

2. CDPdiacylglycerol:sn-glycerol-3-phosphate 3-phosphatidyltransferase (rxn06045_c), EC 2.7.8.5
   Glycerol-3-phosphate + CDP-diacylglycerol <=> CMP + H+ + Phosphatidylglycerophosphate  (cytosol)
   Genes: lre:Lreu_0521

3. Phosphatidylglycerophosphate phosphohydrolase (rxn06080_c), EC 3.1.3.27
   Phosphatidylglycerophosphate + H2O <=> Phosphate + Phosphatidylglycerol  (cytosol)
   Genes: acl:ACL_0288 or spm:spyM18_1902

4. cardiolipin synthase (rxn07267_c), EC 2.7.8.-
   2 Phosphatidylglycerol <=> Glycerol + Cardiolipin  (cytosol)
   Genes: anr:Ana3638_18280 or lre:Lreu_1793 or lor:AYI71_05180

5. Phsophatidyl-L-serine carboxy-lyase (rxn06090_c), EC 4.1.1.65
   ps_BS + H+ <=> Phosphatidylethanolamine + CO2  (cytosol)
   Genes: lpw:LpgJCM5343_05290 or tpar:AV541_04870

6. Glycerophosphodiester phosphodiesterase (Glycerophosphoethanolamine) (rxn29959_c), EC 3.1.4.2, 3.1.4.46
   Glycerophosphoethanolamine + H2O => Aminoethanol + H+ + Glycerol-3-phosphate  (cytosol)
   Genes: lrt:LRI_0076

7. 1.1.1.8-RXN (rxn37873_c), EC 1.1.1.94
   Glycerol-3-phosphate + NAD <=> Glycerone-phosphate + NADH + H+  (cytosol)
   Genes: lrr:N134_01940

8. Glycerol-3-Phosphate Dehydrogenase (Nad(P)+)-(Nadp) (rxn31786_c), EC 1.1.1.94
   NADP + Glycerol-3-phosphate <=> NADPH + H+ + Glycerone-phosphate  (cytosol)
   Genes: lrr:N134_01940

9. CTP:sn-glycerol-3-phosphate cytidylyltransferase (rxn00621_c), EC 2.7.7.39
   CTP + Glycerol-3-phosphate <=> CDPglycerol + PPi  (cytosol)

10. Sn-Glycero-3-Phosphocholine Glycerophosphohydrolase (rxn33398_c), EC 3.1.4.2, 3.1.4.46
   Glycerophosphocholine + H2O => Choline + H+ + Glycerol-3-phosphate  (cytosol)
   Genes: lrt:LRI_0076

Genes: anr:Ana3638_18280, lre:Lreu_1793, lor:AYI71_05180, lrr:N134_01940, lrt:LRI_1219, lpw:LpgJCM5343_05290, tpar:AV541_04870, lrt:LRI_0076, acl:ACL_0288, spm:spyM18_1902, lre:Lreu_0521